Malonyl-CoA biosynthesis in Roseinatronobacter monicus

Class: Lipid metabolism. Proteins placed by automatic annotation (unreviewed entries).

Sub-pathway: malonyl-CoA from acetyl-CoA
Step 1 of 1: biotin carboxylase (EC 6.3.4.14). Genes: BD293_2058 (A0A543KEF3)
  N(6)-biotinyl-L-lysyl-[protein] + hydrogencarbonate + ATP = N(6)-carboxybiotinyl-L-lysyl-[protein] + ADP + phosphate + H(+) [RHEA:13501]
Step 1 of 1: acetyl-CoA carboxytransferase (EC 2.1.3.15). Genes: accA (BD293_2625, A0A543KFX5), accD (BD293_3130, A0A543KH95)
  N(6)-carboxybiotinyl-L-lysyl-[protein] + acetyl-CoA = N(6)-biotinyl-L-lysyl-[protein] + malonyl-CoA [RHEA:54728]
